Organism: Glycine max
Source: MapMan bin assignment (PLAZA 5.0)

Genes assigned to this bin (9):
LOC100797214, LOC100780644, LOC100809327, LOC100803036, LOC100776984, LOC100818193, LOC100787043, LOC100780404, LOC100815822

MapMan bin: Lipid metabolism > fatty acid biosynthesis > acetyl-CoA generation > plastidial pyruvate kinase
Identifier: 5.1.2.1
Parent bin: Lipid metabolism > fatty acid biosynthesis > acetyl-CoA generation
